# Pinene, camphor and geraniol degradation - Anaeromyxobacter paludicola
KEGG pathway apau00907
Organism: Anaeromyxobacter paludicola (Prokaryotes > Bacteria > Myxococcota > Anaeromyxobacter)
Derived from the reference map by orthology, which does not show that the pathway is active here.
Class: Metabolism > Metabolism of terpenoids and polyketides

[Reactions]
- 3-Hydroxy-3-(4-methylpent-3-en-1-yl)glutaryl-CoA => 7-Methyl-3-oxo-6-octenoyl-CoA. 3-Hydroxy-3-(4-methylpent-3-en-1-yl)glutaryl-CoA <=> 7-Methyl-3-oxo-6-octenoyl-CoA + Acetate (R08090, EC 4.1.3.4). Catalysed by hydroxymethylglutaryl-CoA lyase: mvaB (AMPC_06910).
- 7-Methyl-3-oxo-6-octenoyl-CoA => 5-Methylhex-4-enoyl-CoA. 7-Methyl-3-oxo-6-octenoyl-CoA + CoA <=> 5-Methylhex-4-enoyl-CoA + Acetyl-CoA (R08091, EC 2.3.1.16). Catalysed by acetyl-CoA acyltransferase: AMPC_32240, fadI (AMPC_32650).
- (2E)-5-Methylhexa-2,4-dienoyl-CoA => 3-Hydroxy-5-methylhex-4-enoyl-CoA. (2E)-5-Methylhexa-2,4-dienoyl-CoA + H2O <=> 3-Hydroxy-5-methylhex-4-enoyl-CoA (R08093, EC 4.2.1.17). Catalysed by 3-hydroxyacyl-CoA dehydrogenase / enoyl-CoA hydratase / 3-hydroxybutyryl-CoA epimerase: fadJ (AMPC_32660).
- 3-Hydroxy-5-methylhex-4-enoyl-CoA => 5-Methyl-3-oxo-4-hexenoyl-CoA. 3-Hydroxy-5-methylhex-4-enoyl-CoA + NAD+ <=> 5-Methyl-3-oxo-4-hexenoyl-CoA + NADH + H+ (R08094, EC 1.1.1.35). Catalysed by 3-hydroxyacyl-CoA dehydrogenase / enoyl-CoA hydratase / 3-hydroxybutyryl-CoA epimerase: fadJ.
- 5-Methyl-3-oxo-4-hexenoyl-CoA => 3-Methylcrotonyl-CoA. 5-Methyl-3-oxo-4-hexenoyl-CoA + CoA <=> 3-Methylcrotonyl-CoA + Acetyl-CoA (R08095, EC 2.3.1.16). Catalysed by acetyl-CoA acyltransferase: AMPC_32240, fadI.
- cis-2-Methyl-5-isopropylhexa-2,5-dienoyl-CoA => 3-Hydroxy-2,6-dimethyl-5-methylene-heptanoyl-CoA. cis-2-Methyl-5-isopropylhexa-2,5-dienoyl-CoA + H2O <=> 3-Hydroxy-2,6-dimethyl-5-methylene-heptanoyl-CoA (R06411, EC 4.2.1.17). Catalysed by 3-hydroxyacyl-CoA dehydrogenase / enoyl-CoA hydratase / 3-hydroxybutyryl-CoA epimerase: fadJ.
- trans-2-Methyl-5-isopropylhexa-2,5-dienoyl-CoA => 3-Hydroxy-2,6-dimethyl-5-methylene-heptanoyl-CoA. trans-2-Methyl-5-isopropylhexa-2,5-dienoyl-CoA + H2O <=> 3-Hydroxy-2,6-dimethyl-5-methylene-heptanoyl-CoA (R06412, EC 4.2.1.17). Catalysed by 3-hydroxyacyl-CoA dehydrogenase / enoyl-CoA hydratase / 3-hydroxybutyryl-CoA epimerase: fadJ.
- Links (R)-(+)-Citronellal and Citronellate. (R)-(+)-Citronellal + NAD+ + H2O <=> Citronellate + NADH + H+ (R08087, EC 1.2.1.-). Catalysed by citronellol/citronellal dehydrogenase: AMPC_34290.
- Citronellyl-CoA => Geranoyl-CoA. Citronellyl-CoA + Acceptor <=> Geranoyl-CoA + Reduced acceptor (R08089, EC 1.3.99.-). Catalysed by citronellyl-CoA dehydrogenase: AMPC_14030.
- Links (S)-(-)-Citronellal and Citronellate. (S)-(-)-Citronellal + NAD+ + H2O <=> Citronellate + NADH + H+ (R08096, EC 1.2.1.-). Catalysed by citronellol/citronellal dehydrogenase: AMPC_34290.
- Links beta-Citronellol and (R)-(+)-Citronellal. beta-Citronellol + NAD+ <=> (R)-(+)-Citronellal + NADH + H+ (R10125, EC 1.1.1.-). Catalysed by citronellol/citronellal dehydrogenase: AMPC_34290.
- Links (-)-Citronellol and (S)-(-)-Citronellal. (-)-Citronellol + NAD+ <=> (S)-(-)-Citronellal + NADH + H+ (R10126, EC 1.1.1.-). Catalysed by citronellol/citronellal dehydrogenase: AMPC_34290.
